Drain reactions (Alcohols) in Aspergillus oryzae
Subsystem of pAo_RIB40 (panAsp-GEM), a genome-scale metabolic model of Aspergillus oryzae. It holds 9 reactions.

Boundary reactions, cytoplasm, leaves the system: methanol; ethanol; glycerol; erythritol; D-arabinitol; xylitol; galactitol; D-mannitol; D-sorbitol.